Organism: Asparagus officinalis
Source: MapMan bin assignment (PLAZA 5.0)

Red/far red (15):
evm.TU.AsparagusV1_02.2269.V1.1, evm.TU.AsparagusV1_02.2279.V1.1, evm.TU.AsparagusV1_03.596.V1.1, evm.TU.AsparagusV1_05.251.V1.1, evm.TU.AsparagusV1_05.2729.V1.1, evm.TU.AsparagusV1_05.322.V1.1, evm.TU.AsparagusV1_06.1877.V1.1, evm.TU.AsparagusV1_07.1066.V1.1, evm.TU.AsparagusV1_07.1262.V1.1, evm.TU.AsparagusV1_07.1263.V1.1, evm.TU.AsparagusV1_07.153.V1.1, evm.TU.AsparagusV1_07.2612.V1.1, evm.TU.AsparagusV1_07.47.V1.1, evm.TU.AsparagusV1_07.966.V1.1, evm.TU.AsparagusV1_08.1838.V1.1

UV-A/blue (28):
evm.TU.AsparagusV1_01.2737.V1.1, evm.TU.AsparagusV1_02.798.V1.1, evm.TU.AsparagusV1_03.1038.V1.1, evm.TU.AsparagusV1_05.2246.V1.1, evm.TU.AsparagusV1_03.3175.V1.1, evm.TU.AsparagusV1_10.1947.V1.1, evm.TU.AsparagusV1_02.1522.V1.1, evm.TU.AsparagusV1_01.57.V1.1, evm.TU.AsparagusV1_02.1526.V1.1, evm.TU.AsparagusV1_05.3491.V1.1, evm.TU.AsparagusV1_05.3002.V1.1, evm.TU.AsparagusV1_02.1606.V1.1, evm.TU.AsparagusV1_03.768.V1.1, evm.TU.AsparagusV1_08.3443.V1.1, evm.TU.AsparagusV1_Unassigned.849.V1.1, evm.TU.AsparagusV1_06.794.V1.1, evm.TU.AsparagusV1_07.3861.V1.1, evm.TU.AsparagusV1_09.45.V1.1, evm.TU.AsparagusV1_01.2944.V1.1, evm.TU.AsparagusV1_01.43.V1.1, evm.TU.AsparagusV1_05.1579.V1.1, evm.TU.AsparagusV1_03.235.V1.1, evm.TU.AsparagusV1_09.1462.V1.1, evm.TU.AsparagusV1_01.2220.V1.1, evm.TU.AsparagusV1_03.1695.V1.1,
evm.TU.AsparagusV1_08.2253.V1.1, evm.TU.AsparagusV1_01.3639.V1.1, evm.TU.AsparagusV1_03.1576.V1.1

UV-B (4):
evm.TU.AsparagusV1_02.2271.V1.1, evm.TU.AsparagusV1_04.2931.V1.1, evm.TU.AsparagusV1_04.3317.V1.1, evm.TU.AsparagusV1_09.235.V1.1

MapMan bin: External stimuli response > light
Identifier: 26.1
Parent bin: External stimuli response
Child terms with annotated genes: External stimuli response > light > red/far red light (15); External stimuli response > light > UV-A/blue light (28); External stimuli response > light > UV-B light (4)
